Pathway: Other types of O-glycan biosynthesis - Cellulomonas gilvus
KEGG pathway cga00514
Organism: Cellulomonas gilvus (Prokaryotes > Bacteria > Actinomycetota > Cellulomonas)
Genes are placed on KEGG's reference pathway by orthology. The organism may not use every step.
Only part of this genome's gene assignments is listed here.
Class: Metabolism > Glycan biosynthesis and metabolism

O-linked glycosylation is the attachment of monosaccharides to the hydroxyl groups of amino acids, mostly serine and threonine, and is found in eukaryotes, archaea and bacteria. O-glycans exhibit diverse types of modifications where the innermost monosaccharide is N-acetylgalactosamine (map00512), mannose in mammals (map00515), and others (this map) including N-acetylglucosamine, fucose, glucose, galactose, mannose in yeast and arabinose in plants.

Reactions
Dolichyl phosphate D-mannose + [Protein]-L-serine <=> Dolichyl phosphate + G13027 (R07620, EC 2.4.1.109). Catalysed by dolichyl-phosphate-mannose-protein mannosyltransferase: Celgi_0573.
